A KEGG organism pathway
Organism: Flavivirga eckloniae (Prokaryotes > Bacteria > Bacteroidota > Flavivirga)
Derived from the reference map by orthology, which does not show that the pathway is active here.

[Reactions]
  Acetyl-CoA <=> Acetoacetyl-CoA. 2 Acetyl-CoA <=> CoA + Acetoacetyl-CoA (R00238, EC 2.3.1.9). Catalysed by acetyl-CoA C-acetyltransferase: C1H87_21605.
  (S)-3-Hydroxy-3-methylglutaryl-CoA => Acetoacetate + Acetyl-CoA. (S)-3-Hydroxy-3-methylglutaryl-CoA <=> Acetyl-CoA + Acetoacetate (R01360, EC 4.1.3.4). Catalysed by hydroxymethylglutaryl-CoA lyase: C1H87_04865.
  Acetoacetate <=> Acetoacetyl-CoA. Succinyl-CoA + Acetoacetate <=> Succinate + Acetoacetyl-CoA (R00410, EC 2.8.3.5). Catalysed by 3-oxoacid CoA-transferase subunit A: C1H87_11625; 3-oxoacid CoA-transferase subunit B: C1H87_11620.
  Succinate <=> Fumarate. Quinone + Succinate <=> Hydroquinone + Fumarate (R02164, EC 1.3.5.1). Catalysed by succinate dehydrogenase flavoprotein subunit: sdhA (C1H87_14370); succinate dehydrogenase iron-sulfur subunit: C1H87_14375; succinate dehydrogenase cytochrome b subunit: C1H87_14365.
  (R)-Malate <=> Pyruvate. (R)-Malate + NAD+ <=> Pyruvate + CO2 + NADH + H+ (R00215, EC 1.1.1.83). Catalysed by tartrate dehydrogenase/decarboxylase / D-malate dehydrogenase: C1H87_18505.
  Pyruvate => Acetyl-CoA. Acetyl-CoA + Formate <=> CoA + Pyruvate (R00212, EC 2.3.1.54). Catalysed by formate C-acetyltransferase: pflB (C1H87_19440).
  Pyruvate => (S)-2-Acetolactate. (S)-2-Acetolactate + CO2 <=> 2 Pyruvate (R00226, EC 2.2.1.6). Catalysed by acetolactate synthase I/II/III large subunit: ilvB (C1H87_15385); acetolactate synthase I/III small subunit: ilvN (C1H87_15390).
  (S)-2-Acetolactate => (R)-Acetoin. (S)-2-Acetolactate <=> (R)-Acetoin + CO2 (R02948, EC 4.1.1.5). Catalysed by acetolactate decarboxylase: budA (C1H87_17980).
  (R)-Acetoin <=> (R,R)-Butane-2,3-diol. (R,R)-Butane-2,3-diol + NAD+ <=> (R)-Acetoin + NADH + H+ (R02946, EC 1.1.1.4). Catalysed by (R,R)-butanediol dehydrogenase / meso-butanediol dehydrogenase / diacetyl reductase: C1H87_18145.
  Diacetyl => (R)-Acetoin. (R)-Acetoin + NAD+ <=> Diacetyl + NADH + H+ (R02855, EC 1.1.1.303). Catalysed by (R,R)-butanediol dehydrogenase / meso-butanediol dehydrogenase / diacetyl reductase: C1H87_18145.
  Pyruvate => Acetyl-CoA. 2 Reduced ferredoxin + Acetyl-CoA + CO2 + 2 H+ <=> 2 Oxidized ferredoxin + Pyruvate + CoA (R01196, EC 1.2.7.1, 1.2.7.11). Catalysed by 2-oxoglutarate/2-oxoacid ferredoxin oxidoreductase subunit alpha: C1H87_14950; 2-oxoglutarate/2-oxoacid ferredoxin oxidoreductase subunit beta: C1H87_14955; pyruvate-ferredoxin/flavodoxin oxidoreductase: nifJ (C1H87_14925).
  Crotonoyl-CoA <=> (S)-3-Hydroxybutanoyl-CoA. (S)-3-Hydroxybutanoyl-CoA <=> Crotonoyl-CoA + H2O (R03026, EC 4.2.1.150). Catalysed by short-chain-enoyl-CoA hydratase: C1H87_11510.
  (S)-3-Hydroxybutanoyl-CoA <=> Acetoacetyl-CoA. (S)-3-Hydroxybutanoyl-CoA + NAD+ <=> Acetoacetyl-CoA + NADH + H+ (R01975, EC 1.1.1.35). Catalysed by 3-hydroxyacyl-CoA dehydrogenase: C1H87_19425.
  (S)-3-Hydroxybutanoyl-CoA <=> Acetoacetyl-CoA. (S)-3-Hydroxybutanoyl-CoA + NADP+ <=> Acetoacetyl-CoA + NADPH + H+ (R01976, EC 1.1.1.157). Catalysed by 3-hydroxybutyryl-CoA dehydrogenase: C1H87_02975.
  meso-2,3-Butanediol <=> (S)-Acetoin. meso-2,3-Butanediol + NAD+ <=> (S)-Acetoin + NADH + H+ (R10504, EC 1.1.1.-). Catalysed by (R,R)-butanediol dehydrogenase / meso-butanediol dehydrogenase / diacetyl reductase: C1H87_18145.

[Compounds on the reference map, across all species]
Pyruvate; Acetyl-CoA; L-Glutamate; 2-Oxoglutarate; Succinate; Succinyl-CoA; Fumarate; Methanol; Butanoyl-CoA; Acetoacetate; Acetone; Succinate semialdehyde; Butanoic acid; Acetoacetyl-CoA; 4-Aminobutanoate; (S)-3-Hydroxy-3-methylglutaryl-CoA; (R)-Malate; Diacetyl; (R)-Acetoin; Crotonoyl-CoA; 4-Hydroxybutanoic acid; (R)-3-Hydroxybutanoate; (S)-3-Hydroxybutanoyl-CoA; Maleic acid; Butanal; (S)-Acetoin; Propan-2-ol; Vinylacetyl-CoA; Glutaconyl-1-CoA; Butanoylphosphate; 2-Hydroxyglutarate; (R,R)-Butane-2,3-diol; (S,S)-Butane-2,3-diol; 2-Hydroxyglutaryl-CoA; (R)-3-Hydroxybutanoyl-CoA; (R)-3-((R)-3-Hydroxybutanoyloxy)butanoate; (S)-2-Acetolactate; 1-Butanol; Poly-beta-hydroxybutyrate; 3-Butynoate; 3-Butyn-1-al; 3-Butyn-1-ol; 4-Hydroxybutyryl-CoA; Methyl acetate; meso-2,3-Butanediol; Propane; Butane

The pathway described above: Butanoate metabolism - Flavivirga eckloniae
KEGG pathway fek00650
Class: Metabolism > Carbohydrate metabolism

[Related pathways]
  Glycolysis / Gluconeogenesis; Citrate cycle (TCA cycle); Alanine, aspartate and glutamate metabolism; Arginine and proline metabolism; Pyruvate metabolism; Vitamin B6 metabolism
